Glutathione metabolism in Mesorhizobium muleiense

Class: Sulfur metabolism. Proteins placed by automatic annotation (unreviewed entries).

Member: glutathione gamma-glutamate hydrolase (EC 3.4.19.13); gamma-glutamyltransferase (EC 2.3.2.2). Genes: SAMN05428953_13139 (A0A1G9IQU7)
  glutathione + H2O = L-cysteinylglycine + L-glutamate [RHEA:28807]
  an N-terminal (5-L-glutamyl)-[peptide] + an alpha-amino acid = 5-L-glutamyl amino acid + an N-terminal L-alpha-aminoacyl-[peptide] [RHEA:23904]
  an S-substituted glutathione + H2O = an S-substituted L-cysteinylglycine + L-glutamate [RHEA:59468]
Member: glutathione gamma-glutamate hydrolase (EC 3.4.19.13); gamma-glutamyltransferase (EC 2.3.2.2). Genes: SAMN05428953_11017 (A0A1G8XQH8), SAMN05428953_11680 (A0A1G9CIN5)
  an S-substituted glutathione + H2O = an S-substituted L-cysteinylglycine + L-glutamate [RHEA:59468]
  glutathione + H2O = L-cysteinylglycine + L-glutamate [RHEA:28807]
  an N-terminal (5-L-glutamyl)-[peptide] + an alpha-amino acid = 5-L-glutamyl amino acid + an N-terminal L-alpha-aminoacyl-[peptide] [RHEA:23904]
